Organism: Zea mays CML103
Source: MaizeGDB_E2P2_CML103 E2P2 pathway table (computationally predicted pathway/genome database)

Reactions in order:
1. geranylgeranyl diphosphate => 9α-copalyl diphosphate (EC 5.5.1.14)
   enzyme: syn-copalyl-diphosphate synthase, encoded by Zm00021ab423510
2. 9α-copalyl diphosphate => stemod-13(17)-ene + diphosphate (EC 4.2.3.34)
   enzyme: stemod-13(17)-ene synthase, encoded by Zm00021ab047580
3. stemod-13(17)-ene + a reduced [NADPH-hemoprotein reductase] + dioxygen => 9β-stemod-13(17)-en-19-ol + an oxidized [NADPH-hemoprotein reductase] + H2O
   no enzyme is linked to this step in the database
4. 9β-stemod-13(17)-en-19-ol + a reduced [NADPH-hemoprotein reductase] + dioxygen => 9β-stemod-13(17)-en-19-al + an oxidized [NADPH-hemoprotein reductase] + 2 H2O
   no enzyme is linked to this step in the database
5. 9β-stemod-13(17)-en-19-al + a reduced [NADPH-hemoprotein reductase] + dioxygen => 9β-stemod-13(17)-en-19-oate + an oxidized [NADPH-hemoprotein reductase] + H2O
   no enzyme is linked to this step in the database
6. stemod-13(17)-ene + 3 reduced [NADPH-hemoprotein reductase] + 3 dioxygen => 9β-stemod-13(17)-en-19-oate + 3 oxidized [NADPH-hemoprotein reductase] + 4 H2O (EC 1.14.14.111)
   no enzyme is linked to this step in the database
   follows step 2
7. 9α-copalyl diphosphate => stemar-13-ene + diphosphate (EC 4.2.3.33)
   no enzyme is linked to this step in the database
   follows step 1
8. 9α-copalyl diphosphate => (-)-9β-pimara-7,15-diene + diphosphate (EC 4.2.3.35)
   no enzyme is linked to this step in the database
   follows step 1
9. geranylgeranyl diphosphate => (-)-ent-copalyl diphosphate (EC 5.5.1.13)
   enzyme: ent-copalyl diphosphate synthase, encoded by Zm00021ab021040, Zm00021ab048530, Zm00021ab168910, Zm00021ab168960, Zm00021ab423510
10. (-)-ent-copalyl diphosphate => ent-sandaracopimaradiene + diphosphate (EC 4.2.3.29)
   no enzyme is linked to this step in the database
11. (-)-ent-copalyl diphosphate => ent-cassa-12,15-diene + diphosphate (EC 4.2.3.28)
   no enzyme is linked to this step in the database
   follows step 9
12. (-)-ent-copalyl diphosphate => ent-pimara-8(14),15-diene + diphosphate (EC 4.2.3.30)
   enzyme: ent-pimara-8(14),15-diene synthase, encoded by Zm00021ab134390
   follows step 9

Genes (7): Zm00021ab423510, Zm00021ab047580, Zm00021ab021040, Zm00021ab048530, Zm00021ab168910, Zm00021ab168960, Zm00021ab134390

This is the pathway diterpene phytoalexins precursors biosynthesis

Identifier: PWY-2981
Pathway class: Diterpenoid Biosynthesis; Terpenoid Phytoalexin Biosynthesis
Expected taxonomic range: Poaceae
Expected taxonomic range: Poaceae
References: PMID 15341631, 14675427, 15280039, 16215852, 11149940

Summary (from the reference record of this pathway):
General information: Phytoalexins are low-molecular weight compounds that are synthesized and accumulated in plants after exposure to microorganisms. They have been suggested to serve as plant antibiotics in the defense systems of plants [PMID 11149940]. Biosynthesis of phytoalexins is induced in infected leaves of rice plants. Four structurally distinct types of polycyclic diterpenes, oryzalexins A-F, (-)-phytocassanes A-E, momilactones A and B, and oryzalexin S, have been identified as phytoalexins in the infected rice leaves. The diterpenes ent-cassa-12,15-diene, ent-sandaracopimara-8(14),15-diene, 9β-pimara-7,15-diene and stemar-13-ene are thought to be the precursors to phytocassanes A-E, oryzalexins A-F, momilactones A&B and oryzalexin S, respectively [PMID 14675427]. About this pathway: This branched pathways starts with the cyclization of geranylgeranyl diphosphate into ent-copalyl diphosphate and syn-copalyl diphosphate. The catalytic conversion of these two compounds into the four diterpene hydrocarbons is achieved by diterpene cyclases thought to play key roles in the biosynthesis of rice diterpenoid phytoalexins.
